A KEGG organism pathway
Organism: Alkalibacterium sp. f15 (Prokaryotes > Bacteria > Bacilli > Alkalibacterium)
Projected from a reference pathway through KEGG orthologs, so not all of it need apply to this organism.
Only part of this genome's gene assignments is listed here.

## Reactions
- 3-Ureidopropionate <=> beta-Alanine. 3-Ureidopropionate + H2O <=> beta-Alanine + CO2 + Ammonia (R00905, EC 3.5.1.6). Catalysed by beta-ureidopropionase / N-carbamoyl-L-amino-acid hydrolase: ACO1PF_04050.

This pathway is beta-Alanine metabolism - Alkalibacterium sp. f15.
KEGG pathway alkf00410
Class: Metabolism > Metabolism of other amino acids
